Pentose phosphate pathway - Methanomethylophilus alvi
KEGG pathway max00030
Organism: Methanomethylophilus alvi (Prokaryotes > Archaea > Thermoplasmatota > Methanomethylophilus)
Derived from the reference map by orthology, which does not show that the pathway is active here.
Class: Metabolism > Carbohydrate metabolism

Pentose phosphate pathway, non-oxidative phase, fructose-6P => ribose-5P (module M00007, complete in this genome)
(1) D-Fructose 6-phosphate + D-Glyceraldehyde 3-phosphate <=> D-Erythrose 4-phosphate + D-Xylulose 5-phosphate (R01067, EC 2.2.1.1). Catalysed by transketolase: MMALV_01800, MMALV_01810.
(2) D-Erythrose 4-phosphate + D-Fructose 6-phosphate <=> Sedoheptulose 7-phosphate + D-Glyceraldehyde 3-phosphate. Sedoheptulose 7-phosphate + D-Glyceraldehyde 3-phosphate <=> D-Erythrose 4-phosphate + D-Fructose 6-phosphate (R08575, EC 2.2.1.2). Catalysed by transaldolase: MMALV_01820.
(3) Sedoheptulose 7-phosphate + D-Glyceraldehyde 3-phosphate <=> D-Ribose 5-phosphate + D-Xylulose 5-phosphate (R01641, EC 2.2.1.1). Catalysed by transketolase: MMALV_01800, MMALV_01810.
(4) D-Xylulose 5-phosphate <=> D-Ribulose 5-phosphate. D-Ribulose 5-phosphate <=> D-Xylulose 5-phosphate (R01529, EC 5.1.3.1). Catalysed by ribulose-phosphate 3-epimerase: MMALV_04660.
(5) D-Ribulose 5-phosphate <=> D-Ribose 5-phosphate. Reaction R01056. No gene is listed for this step.

Pentose phosphate pathway, archaea, fructose-6P => ribose-5P (module M00580, complete in this genome)
(1) D-Fructose 6-phosphate <=> D-arabino-Hex-3-ulose 6-phosphate. D-arabino-Hex-3-ulose 6-phosphate <=> D-Fructose 6-phosphate (R05339, EC 5.3.1.27). Catalysed by 6-phospho-3-hexuloisomerase: MMALV_14810; 3-hexulose-6-phosphate synthase / 6-phospho-3-hexuloisomerase: MMALV_16840.
(2) D-arabino-Hex-3-ulose 6-phosphate <=> D-Ribulose 5-phosphate. D-Ribulose 5-phosphate + Formaldehyde <=> D-arabino-Hex-3-ulose 6-phosphate (R05338, EC 4.1.2.43). Catalysed by 3-hexulose-6-phosphate synthase / 6-phospho-3-hexuloisomerase: MMALV_16840.
(3) D-Ribulose 5-phosphate <=> D-Ribose 5-phosphate. Reaction R01056. No gene is listed for this step.

Pentose phosphate pathway (Pentose phosphate cycle) (module M00004, partly present)
(1) beta-D-Glucose 6-phosphate => D-Glucono-1,5-lactone 6-phosphate. Reaction R02736 or R10907. No gene is listed for this step.
(2) D-Glucono-1,5-lactone 6-phosphate => 6-Phospho-D-gluconate. Reaction R02035. No gene is listed for this step.
(3) 6-Phospho-D-gluconate => D-Ribulose 5-phosphate. Reaction R01528 or R10221. No gene is listed for this step.
(4) D-Ribulose 5-phosphate <=> D-Xylulose 5-phosphate. Reaction R01529 (MMALV_04660), as in step 4 of module M00007.
(5) From the product of step 3: D-Ribulose 5-phosphate <=> D-Ribose 5-phosphate. Reaction R01056. No gene is listed for this step.
(6) D-Ribose 5-phosphate + D-Xylulose 5-phosphate <=> Sedoheptulose 7-phosphate + D-Glyceraldehyde 3-phosphate. Reaction R01641 (MMALV_01800, MMALV_01810), as in step 3 of module M00007.
(7) Sedoheptulose 7-phosphate + D-Glyceraldehyde 3-phosphate <=> D-Erythrose 4-phosphate + D-Fructose 6-phosphate. Reaction R08575 (MMALV_01820), as in step 2 of module M00007.
(8) D-Erythrose 4-phosphate + D-Xylulose 5-phosphate <=> D-Fructose 6-phosphate + D-Glyceraldehyde 3-phosphate. Reaction R01067 (MMALV_01800, MMALV_01810), as in step 1 of module M00007.
(9) D-Fructose 6-phosphate <=> alpha-D-Glucose 6-phosphate. alpha-D-Glucose 6-phosphate <=> D-Fructose 6-phosphate (R13199, EC 5.3.1.9). Catalysed by glucose/mannose-6-phosphate isomerase: MMALV_01010, MMALV_05310.
(10) alpha-D-Glucose 6-phosphate <=> beta-D-Glucose 6-phosphate (R02739, EC 5.3.1.9). Catalysed by glucose/mannose-6-phosphate isomerase: MMALV_01010, MMALV_05310.

Further reactions
D-Fructose 1,6-bisphosphate <=> D-Glyceraldehyde 3-phosphate. D-Fructose 1,6-bisphosphate <=> Glycerone phosphate + D-Glyceraldehyde 3-phosphate (R01068, EC 4.1.2.13). Catalysed by fructose 1,6-bisphosphate aldolase/phosphatase: MMALV_09940; fructose-bisphosphate aldolase / 2-amino-3,7-dideoxy-D-threo-hept-6-ulosonate synthase: MMALV_05100.
D-Ribose 5-phosphate <=> 5-Phospho-alpha-D-ribose 1-diphosphate. ATP + D-Ribose 5-phosphate <=> AMP + 5-Phospho-alpha-D-ribose 1-diphosphate (R01049, EC 2.7.6.1). Catalysed by ribose-phosphate pyrophosphokinase: MMALV_01410.
D-Fructose 1,6-bisphosphate => D-Fructose 6-phosphate. D-Fructose 1,6-bisphosphate + H2O <=> D-Fructose 6-phosphate + Orthophosphate (R00762, EC 3.1.3.11). Catalysed by fructose 1,6-bisphosphate aldolase/phosphatase: MMALV_09940.
alpha-D-Glucose 6-phosphate <=> beta-D-Fructose 6-phosphate (R02740, EC 5.3.1.9). Catalysed by glucose/mannose-6-phosphate isomerase: MMALV_01010, MMALV_05310.
alpha-D-Ribose 1-phosphate <=> D-Ribose 5-phosphate (R01057, EC 5.4.2.2). Catalysed by phosphomannomutase / phosphoglucomutase: MMALV_02250.
D-Ribose 1,5-bisphosphate <=> D-Ribulose 1,5-bisphosphate (R10555, EC 5.3.1.29). Catalysed by ribose 1,5-bisphosphate isomerase: MMALV_01860.

Other genes on the map
MMALV_00820: Ribose 5-phosphate isomerase
MMALV_02800: Ribose 5-phosphate isomerase

Modules complete in this genome
PRPP biosynthesis, ribose-5P => PRPP (M00005)
Pentose phosphate pathway, non-oxidative phase, fructose-6P => ribose-5P (M00007)
Pentose phosphate pathway, archaea, fructose-6P => ribose-5P (M00580)
Pentose bisphosphate pathway (nucleoside degradation), archaea, nucleoside/NMP => 3-PGA/glycerone phosphate (M00968)
